3,4-dihydroxybenzoate biosynthesis in Allosphingosinicella deserti

Class: Aromatic compound metabolism. Proteins placed by automatic annotation (unreviewed entries).

Sub-pathway: 3,4-dihydroxybenzoate from 3-dehydroquinate
Step 2 of 2: 3-dehydroshikimate dehydratase (EC 4.2.1.118). Genes: C7I55_07115 (A0A2P7QVM9)
  3-dehydroshikimate = 3,4-dihydroxybenzoate + H2O [RHEA:24848]
